Purine nucleoside salvage in Sneathiella litorea

Class: Purine metabolism. Proteins placed by automatic annotation (unreviewed entries).

Other members. Genes: GQE98_11605 (A0A6L8WAT6)
